L-valine biosynthesis in Pseudoxanthomonas wuyuanensis

Class: Amino-acid biosynthesis. Proteins placed by automatic annotation (unreviewed entries).

Sub-pathway: L-valine from pyruvate
Step 1 of 4: acetolactate synthase (EC 2.2.1.6). Genes: SAMN06296416_103150 (A0A286D6D9)
  2 pyruvate + H(+) = (2S)-2-acetolactate + CO2 [RHEA:25249]
Step 2 of 4: ketol-acid reductoisomerase (NADP(+)) (EC 1.1.1.86); ketol-acid reductoisomerase [NAD(P)(+)] (EC 1.1.1.383). Genes: ilvC (SAMN06296416_103151, A0A286D6G5)
  (2R)-2,3-dihydroxy-3-methylbutanoate + NADP(+) = (2S)-2-acetolactate + NADPH + H(+) [RHEA:22068]
  (2R,3R)-2,3-dihydroxy-3-methylpentanoate + NADP(+) = (S)-2-ethyl-2-hydroxy-3-oxobutanoate + NADPH + H(+) [RHEA:13493]
Step 3 of 4: dihydroxy-acid dehydratase (EC 4.2.1.9). Genes: ilvD (SAMN06296416_103153, A0A286D6E0)
  (2R)-2,3-dihydroxy-3-methylbutanoate = 3-methyl-2-oxobutanoate + H2O [RHEA:24809]
  (2R,3R)-2,3-dihydroxy-3-methylpentanoate = (S)-3-methyl-2-oxopentanoate + H2O [RHEA:27694]
Step 4 of 4: branched-chain-amino-acid transaminase (EC 2.6.1.42). Genes: ilvE (SAMN06296416_102365, A0A286D3W3)
  L-valine + 2-oxoglutarate = 3-methyl-2-oxobutanoate + L-glutamate [RHEA:24813]
  L-leucine + 2-oxoglutarate = 4-methyl-2-oxopentanoate + L-glutamate [RHEA:18321]
  L-isoleucine + 2-oxoglutarate = (S)-3-methyl-2-oxopentanoate + L-glutamate [RHEA:24801]
